One subsystem of EMBL GEMs Gordonia effusa NBRC 100432, a genome-scale metabolic model of Gordonia effusa NBRC 100432: 20 reactions and 28 genes.
The model file names no subsystems; reactions are grouped by the subsystem or pathway that their identifiers have in BiGG, VMH, KEGG or MetaCyc, so a group may be only a fragment of its pathway.

reaction | equation | compartment | EC | gene rule | PMID
Alcohol dehydrogenase (ethanol, NADP) | Ethanol + NADP+ <=> Acetaldehyde + H+ + NADPH | cytosol | 1.1.1.1, 1.1.1.184, 1.1.1.2 | WP_007316589.1 or WP_007319667.1 | -
Enolase | D-Glycerate 2-phosphate <=> H2O + Phosphoenolpyruvate | cytosol | 4.2.1.11 | WP_040525732.1 | -
Pyruvate kinase | ADP + H+ + Phosphoenolpyruvate => ATP + Pyruvate | cytosol | 2.7.1.40 | WP_040525081.1 | -
L-lactate dehydrogenase | L-Lactate + NAD+ <=> H+ + NADH + Pyruvate | cytosol | 1.1.1.27 | WP_007318879.1 | -
Pyruvate dehydrogenase | CoA + NAD+ + Pyruvate => Acetyl-CoA + CO2 + NADH | cytosol | 2.3.1.12 | WP_007315995.1 and WP_007316879.1 and WP_085949529.1 | -
Fructose-bisphosphate aldolase | D-Fructose 1,6-bisphosphate <=> Dihydroxyacetone phosphate + Glyceraldehyde 3-phosphate | cytosol | 4.1.2.13 | WP_007316480.1 | -
Triose-phosphate isomerase | Dihydroxyacetone phosphate <=> Glyceraldehyde 3-phosphate | cytosol | 5.3.1.1 | WP_007317533.1 | -
Glyceraldehyde-3-phosphate dehydrogenase | Glyceraldehyde 3-phosphate + NAD+ + Phosphate <=> 3-Phospho-D-glyceroyl phosphate + H+ + NADH | cytosol | 1.2.1.59 | WP_007317535.1 | -
Phosphoglycerate kinase | 3-Phospho-D-glycerate + ATP <=> 3-Phospho-D-glyceroyl phosphate + ADP | cytosol | 2.7.2.3 | WP_007317534.1 | -
Fructose-bisphosphatase | D-Fructose 1,6-bisphosphate + H2O => D-Fructose 6-phosphate + Phosphate | cytosol | 3.1.3.11 | WP_007317931.1 or WP_007320065.1 | -
Glucose-6-phosphate isomerase | D-Glucose 6-phosphate <=> D-Fructose 6-phosphate | cytosol | 5.3.1.9 | WP_007318314.1 | -
Glycine-cleavage complex | NAD+ + Dihydrolipolprotein => H+ + NADH + Lipoylprotein | cytosol | 1.8.1.4 | WP_007317974.1 and WP_007318261.1 | -
Hexokinase (D-glucose:ATP) | ATP + D-Glucose => ADP + D-Glucose 6-phosphate + H+ | cytosol | 2.7.1.2 | WP_007318696.1 | -
PEPCK re | GTP + Oxaloacetate => CO2 + GDP + Phosphoenolpyruvate | cytosol | 4.1.1.32 | WP_007316348.1 | -
Phosphoglycerate mutase | D-Glycerate 2-phosphate <=> 3-Phospho-D-glycerate | cytosol | 5.4.2.12 | WP_007316184.1 or WP_007316307.1 or WP_007317379.1 or WP_040524670.1 or WP_040524686.1 | -
1,4-alpha-glucan branching enzyme (glycogen -> bglycogen) | Glycogen => Branching glycogen | cytosol | 2.4.1.18 | WP_007319996.1 | -
Glycogen debranching enzyme (bglycogen -> glycogen) | Branching glycogen => Glycogen | cytosol | 2.4.1.18 | WP_007318148.1 | -
Glycogen phosphorylase | Glycogen + Phosphate => D-Glucose 1-phosphate | cytosol | - | WP_007319885.1 or WP_007319996.1 | -
Glucose-1-phosphate adenylyltransferase | ATP + D-Glucose 1-phosphate + H+ => ADPglucose + Diphosphate | cytosol | 2.7.7.27 | WP_007320194.1 | -
Glycogen synthase (ADPGlc) | ADPglucose => ADP + Glycogen + H+ | cytosol | 2.4.1.21 | - | -

Genes: WP_007316589.1, WP_007319667.1, WP_040525732.1, WP_007316480.1, WP_007317931.1, WP_007320065.1, WP_007317535.1, WP_007317974.1, WP_007318261.1, WP_007319996.1, WP_007319885.1, WP_007318148.1, WP_007320194.1, WP_007318696.1, WP_007318879.1, WP_007315995.1, WP_007316879.1, WP_085949529.1, WP_007316348.1, WP_007318314.1, WP_007317534.1, WP_007316184.1, WP_007316307.1, WP_007317379.1, WP_040524670.1, WP_040524686.1, WP_040525081.1, WP_007317533.1

Subsystem: Glycolysis / Gluconeogenesis